# Nucleotide metabolism > deoxynucleotides > salvage pathway > thymidylate kinase

Organism: Vanilla planifolia
Source: MapMan bin assignment (PLAZA 5.0)

Genes assigned to this bin (2):
- HPP92_003500
- HPP92_026896

Identifier: 6.3.2.3
Parent bin: Nucleotide metabolism > deoxynucleotides > salvage pathway
